Glycolysis / Gluconeogenesis in Haematobacter missouriensis
Subsystem of 366616.6 (emmamglass/ProbioticsAndWomensHealth), a genome-scale metabolic model of Haematobacter missouriensis. It holds 29 reactions and 66 genes.
The model file names no subsystems; reactions are grouped by the subsystem or pathway that their identifiers have in BiGG, VMH, KEGG or MetaCyc, so a group may be only a fragment of its pathway.
Gene identifiers with a prefix, such as aol:S58_22280, appear to be sequence matches in KEGG and can belong to other species.

- Ethanol + Pyrroloquinoline-quinone -> Acetaldehyde + PQQH2 in the cytosol. Ethanol:Cytochrome C Oxidoreductase (EC 1.1.2.8), encoded by aol:S58_22280 or hml:HmaOT1_03490.
- Acetaldehyde + H2O + NAD <-> NADH + Acetate + 2 H+ in the cytosol. Aldehyde Dehydrogenase, Putative (Aldh) (EC 1.2.1.3, 1.2.1.5), encoded by sld:T261_0279 or hml:HmaOT1_09300 or hml:HmaOT1_07435 or bxe:Bxe_A0172.
- ATP + CoA + Acetate <-> ADP + Phosphate + Acetyl-CoA in the cytosol. Acetate--Coa Ligase (Adp-Forming) (EC 6.2.1.13), encoded by rci:RCIX1774.
- Acetyl-CoA + Dihydrolipoamide <-> CoA + S-Acetyldihydrolipoamide in the cytosol. DIHYDLIPACETRANS-RXN (EC 2.3.1.12), encoded by hml:HmaOT1_09670.
- Lipoamide + 2-Hydroxyethyl-ThPP <-> TPP + S-Acetyldihydrolipoamide in the cytosol. 2-(alpha-Hydroxyethyl)thiamine diphosphate:lipoamide (EC 1.2.4.1), encoded by hml:HmaOT1_09660 or hml:HmaOT1_09665.
- Pyruvate + TPP + H+ -> CO2 + 2-Hydroxyethyl-ThPP in the cytosol. pyruvate dehydrogenase E1 component alpha subunit (EC 1.2.4.1, 2.2.1.6, 4.1.1.1), encoded by hml:HmaOT1_05640 or hml:HmaOT1_09660 or hml:HmaOT1_09035 or hml:HmaOT1_09665 or hml:HmaOT1_05635 or hml:HmaOT1_04465.
- CoA + Pyruvate + 2 Oxidizedferredoxin <-> CO2 + Acetyl-CoA + H+ + 2 Reducedferredoxin in the cytosol. pyruvate synthase (EC 1.2.7.-, 1.2.7.1), encoded by pbf:CFX0092_A1556.
- ATP + CoA + Acetate -> PPi + AMP + Acetyl-CoA + H+ in the cytosol. Acetyl-Coa Synthetase (EC 6.2.1.1), encoded by hml:HmaOT1_16420 or hml:HmaOT1_05275 or msv:Mesil_1587 or hml:HmaOT1_02980 or azz:DEW08_02685.
- H2O + NADP + Acetaldehyde <-> NADPH + Acetate + 2 H+ in the cytosol. Aldehyde Dehydrogenase, Putative / Antiquitin, Putative (EC 1.2.1.3, 1.2.1.4, 1.2.1.5), encoded by hml:HmaOT1_04070.
- NAD + Ethanol <-> NADH + H+ + Acetaldehyde in the cytosol. ALCOHOL-DEHYDROG-RXN (EC 1.1.1.1, 1.1.1.71), encoded by reh:H16_B1699 or daa:AKL17_4687 or hml:HmaOT1_01905 or acac:EYQ97_13520 or mtua:CSH63_14830 or rle:pRL100135 or cuh:BJN34_34640 or sai:Saci_2126 or hml:HmaOT1_04075 or rpb:RPB_1148.
- Oxaloacetate + ITP -> IDP + CO2 + Phosphoenolpyruvate in the cytosol. Itp:Oxaloacetate Carboxy-Lyase (Adding Itp; Phosphoenolpyruvate-Forming) (EC 4.1.1.32), encoded by tbz:BK011_03200.
- 2-Phospho-D-glycerate <-> Phosphoenolpyruvate + H2O in the cytosol. 14-3-2-protein (EC 4.2.1.11), encoded by hml:HmaOT1_11125.
- Oxaloacetate + GTP <-> CO2 + GDP + Phosphoenolpyruvate in the cytosol. Gtp:Oxaloacetate Carboxy-Lyase (Adding Gtp;Phosphoenolpyruvate-Forming) (EC 4.1.1.32), encoded by tbz:BK011_03200.
- ADP + Phosphoenolpyruvate + H+ <-> ATP + Pyruvate in the cytosol. ATP:pyruvate 2-O-phosphotransferase (EC 2.7.1.40), encoded by hml:HmaOT1_13470.
- ATP + Oxaloacetate <-> ADP + CO2 + Phosphoenolpyruvate in the cytosol. ATP:oxaloacetate carboxy-lyase (transphosphorylating) (EC 4.1.1.49), encoded by hml:HmaOT1_10955.
- Dihydrolipoamide-E + NAD <-> NADH + H+ + Enzyme N6-(lipoyl)lysine in the cytosol. Enzyme N6-(Dihydrolipoyl)Lysine:Nad+ Oxidoreductase; Dihydrolipoyl Dehydrogenase (EC 1.8.1.4), encoded by tos:Theos_2095 or hml:HmaOT1_02910 or hml:HmaOT1_03910 or hml:HmaOT1_06810.
- D-Glucose <-> beta-D-Glucose in the cytosol. Aldose 1-epimerase (EC 5.1.3.3), encoded by hml:HmaOT1_12505.
- ATP + beta-D-Glucose <-> ADP + H+ + beta-D-Glucose 6-phosphate in the cytosol. Glucokinase (EC 2.7.1.1, 2.7.1.2), encoded by rbn:RBXJA2T_07373 or kal:KALB_149 or hml:HmaOT1_13515.
- D-glucose-6-phosphate <-> beta-D-Glucose 6-phosphate in the cytosol. Glucose-6-Phosphate Isomerase (EC 5.1.3.15, 5.3.1.9), encoded by xsa:SB85_13350 or hml:HmaOT1_10140 or psuw:WQ53_08320 or vei:Veis_4222.
- beta-D-Glucose 6-phosphate <-> D-fructose-6-phosphate in the cytosol. Glucose-6-Phosphate Isomerase (EC 5.3.1.9), encoded by hml:HmaOT1_10140 or vei:Veis_4222.
- 3-Phosphoglycerate <-> 2-Phospho-D-glycerate in the cytosol. 2-Phospho-D-glycerate 2,3-phosphomutase (EC 5.4.2.1, 5.4.2.11, 5.4.2.12), encoded by hml:HmaOT1_15425 or mich:FJK98_31430 or euz:DVS28_a1406 or hml:HmaOT1_12370.
- 1,6-di-O-phosphonato-beta-D-fructofuranose <-> Glycerone-phosphate + Glyceraldehyde3-phosphate in the cytosol. 1,6-Diphosphofructose aldolase (EC 4.1.2.13), encoded by hml:HmaOT1_10430 or hml:HmaOT1_09645.
- Glyceraldehyde3-phosphate <-> Glycerone-phosphate in the cytosol. Triosephosphate Isomerase (EC 5.3.1.1), encoded by hml:HmaOT1_10310.
- NAD + Phosphate + Glyceraldehyde3-phosphate <-> 1,3-Bisphospho-D-glycerate + NADH + H+ in the cytosol. 3-phosphoglyceraldehyde dehydrogenase (EC 1.2.1.12, 1.2.1.59), encoded by hml:HmaOT1_13260 or hml:HmaOT1_07285 or hml:HmaOT1_10435 or hml:HmaOT1_04955 or pzh:CX676_16540 or pye:A6J80_11150.
- ATP + 3-Phosphoglycerate <-> ADP + 1,3-Bisphospho-D-glycerate in the cytosol. 3-PGK (EC 2.7.2.3), encoded by hml:HmaOT1_09640 or dsd:GD606_04755.
- Glucose-1-phosphate <-> D-glucose-6-phosphate in the cytosol. Phosphoglucomutase (EC 5.4.2.2, 5.4.2.5), encoded by hml:HmaOT1_05395 or scou:SCORR_v1c07590.
- ATP + ALPHA-D-GLUCOSE <-> ADP + H+ + 6-O-phosphonato-alpha-D-glucopyranose in the cytosol. ATP:alpha-D-glucose 6-phosphotransferase (EC 2.7.1.1, 2.7.1.2), encoded by rbn:RBXJA2T_07373 or kal:KALB_149 or hml:HmaOT1_13515.
- 6-O-phosphonato-alpha-D-glucopyranose <-> 6-O-phosphonato-beta-D-fructofuranose in the cytosol. RXN-6182 (EC 5.3.1.9), encoded by hml:HmaOT1_10140 or vei:Veis_4222.
- H2O + 1,6-di-O-phosphonato-beta-D-fructofuranose <-> Phosphate + 6-O-phosphonato-beta-D-fructofuranose in the cytosol. D-fructose 1,6-diphosphatase (EC 3.1.3.11), encoded by hml:HmaOT1_10450 or hml:HmaOT1_08830.